A KEGG organism pathway
Organism: Salinimicrobium sp. 3283s (Prokaryotes > Bacteria > Bacteroidota > Salinimicrobium)
The steps and any description are KEGG's general ones. This genome's genes are matched to them by orthology.
Only part of this genome's gene assignments is listed here.

Reaction sequence 1 (genes listed for only part of it):
Step 1: L-Ornithine <=> L-Glutamate 5-semialdehyde. L-Ornithine + 2-Oxoglutarate <=> L-Glutamate 5-semialdehyde + L-Glutamate (R00667, EC 2.6.1.13). Catalysed by ornithine--oxo-acid transaminase: rocD (VS868_14470).
Step 2: L-Glutamate 5-semialdehyde <=> (S)-1-Pyrroline-5-carboxylate. L-Glutamate 5-semialdehyde <=> (S)-1-Pyrroline-5-carboxylate + H2O (R03314). Non-enzymatic.
Step 3: (S)-1-Pyrroline-5-carboxylate <=> L-Proline. L-Proline + NAD+ <=> (S)-1-Pyrroline-5-carboxylate + NADH + H+ (R01248, EC 1.5.1.2). Catalysed by pyrroline-5-carboxylate reductase: proC (VS868_00235), proC (VS868_06645). Alternatively: L-Proline + NADP+ <=> (S)-1-Pyrroline-5-carboxylate + NADPH + H+ (R01251, EC 1.5.1.2). Catalysed by pyrroline-5-carboxylate reductase: proC.
Step 4: L-Proline => (S)-1-Pyrroline-5-carboxylate. Reaction R01253.

Further reactions:
N4-Acetylaminobutanal => 4-Acetamidobutanoate. N4-Acetylaminobutanal + NAD+ + H2O <=> 4-Acetamidobutanoate + NADH + H+ (R05050, EC 1.2.1.3). Catalysed by aldehyde dehydrogenase (NAD+): VS868_00265.
L-Glutamate => L-Glutamyl 5-phosphate. ATP + L-Glutamate <=> ADP + L-Glutamyl 5-phosphate (R00239, EC 2.7.2.11). Catalysed by glutamate 5-kinase: proB (VS868_08605).
L-Glutamate 5-semialdehyde => L-Glutamate. L-Glutamate 5-semialdehyde + NADP+ + H2O <=> L-Glutamate + NADPH + H+ (R13148, EC 1.2.1.88). Catalysed by 1-pyrroline-5-carboxylate dehydrogenase: pruA (VS868_02445).
4-Aminobutyraldehyde => 4-Aminobutanoate. 4-Aminobutyraldehyde + NADP+ + H2O <=> 4-Aminobutanoate + NADPH + H+ (R01986, EC 1.2.1.3). Catalysed by aldehyde dehydrogenase (NAD+): VS868_00265.
4-Aminobutyraldehyde => 4-Aminobutanoate. 4-Aminobutyraldehyde + NAD+ + H2O <=> 4-Aminobutanoate + NADH + H+ (R02549, EC 1.2.1.3). Catalysed by aldehyde dehydrogenase (NAD+): VS868_00265.
Putrescine => N-Acetylputrescine. Acetyl-CoA + Putrescine <=> CoA + N-Acetylputrescine (R01154, EC 2.3.1.57). Catalysed by diamine N-acetyltransferase: VS868_00030.
L-Glutamate 5-semialdehyde => L-Glutamate. L-Glutamate 5-semialdehyde + NAD+ + H2O <=> L-Glutamate + NADH + H+ (R00245, EC 1.2.1.88). Catalysed by 1-pyrroline-5-carboxylate dehydrogenase: pruA.
(S)-1-Pyrroline-5-carboxylate => L-Glutamate. (S)-1-Pyrroline-5-carboxylate + NAD+ + 2 H2O <=> L-Glutamate + NADH + H+ (R00707, EC 1.2.1.88). Catalysed by 1-pyrroline-5-carboxylate dehydrogenase: pruA.
L-1-Pyrroline-3-hydroxy-5-carboxylate => Hydroxyproline. Hydroxyproline + NAD+ <=> L-1-Pyrroline-3-hydroxy-5-carboxylate + NADH + H+ (R03291, EC 1.5.1.2). Catalysed by pyrroline-5-carboxylate reductase: proC.
L-1-Pyrroline-3-hydroxy-5-carboxylate => Hydroxyproline. Hydroxyproline + NADP+ <=> L-1-Pyrroline-3-hydroxy-5-carboxylate + NADPH + H+ (R03293, EC 1.5.1.2). Catalysed by pyrroline-5-carboxylate reductase: proC.
L-4-Hydroxyglutamate semialdehyde => L-erythro-4-Hydroxyglutamate. L-erythro-4-Hydroxyglutamate + NADH + H+ <=> L-4-Hydroxyglutamate semialdehyde + NAD+ + H2O (R05051, EC 1.2.1.88). Catalysed by 1-pyrroline-5-carboxylate dehydrogenase: pruA.
L-erythro-4-Hydroxyglutamate => (4R)-4-Hydroxy-2-oxoglutarate. L-erythro-4-Hydroxyglutamate + 2-Oxoglutarate <=> (4R)-4-Hydroxy-2-oxoglutarate + L-Glutamate (R05052, EC 2.6.1.1). Catalysed by aspartate aminotransferase: VS868_02475.
L-1-Pyrroline-3-hydroxy-5-carboxylate => L-erythro-4-Hydroxyglutamate. L-1-Pyrroline-3-hydroxy-5-carboxylate + NAD+ + 2 H2O <=> L-erythro-4-Hydroxyglutamate + NADH + H+ (R04444, EC 1.2.1.88). Catalysed by 1-pyrroline-5-carboxylate dehydrogenase: pruA.
L-1-Pyrroline-3-hydroxy-5-carboxylate => L-erythro-4-Hydroxyglutamate. L-1-Pyrroline-3-hydroxy-5-carboxylate + NADP+ + 2 H2O <=> L-erythro-4-Hydroxyglutamate + NADPH + H+ (R04445, EC 1.2.1.88). Catalysed by 1-pyrroline-5-carboxylate dehydrogenase: pruA.

The pathway described above: Arginine and proline metabolism - Salinimicrobium sp. 3283s
KEGG pathway sazs00330
Class: Metabolism > Amino acid metabolism

Modules complete in this genome:
Proline biosynthesis, glutamate => proline (M00015)
Proline metabolism (M00972)
